Organism: Olea europaea
Source: MapMan bin assignment (PLAZA 5.0)

Component SR-alpha (2):
Oeu052208.1 Oeu054272.1

Component SR-beta (2):
Oeu056411.1, Oeu059926.1

MapMan bin: Protein translocation > endoplasmic reticulum > co-translational insertion system > SRP (signal recognition particle) receptor complex
Identifier: 23.3.1.2
Parent bin: Protein translocation > endoplasmic reticulum > co-translational insertion system
Child terms with annotated genes: Protein translocation > endoplasmic reticulum > co-translational insertion system > SRP (signal recognition particle) receptor complex > component SR-alpha (2); Protein translocation > endoplasmic reticulum > co-translational insertion system > SRP (signal recognition particle) receptor complex > component SR-beta (2)
